Organism: Candidatus Marinarcus aquaticus. Proteins placed by automatic annotation (unreviewed entries).

Sub-pathway: protein N(6)-(lipoyl)lysine from octanoyl-[acyl-carrier-protein]
Step 2 of 2: lipoyl synthase (EC 2.8.1.8). Genes: lipA (CRV04_04640, A0A4Q0XTX1)
  [[Fe-S] cluster scaffold protein carrying a second [4Fe-4S](2+) cluster] + N(6)-octanoyl-L-lysyl-[protein] + 2 oxidized [2Fe-2S]-[ferredoxin] + 2 S-adenosyl-L-methionine + 4 H(+) = [[Fe-S] cluster scaffold protein] + N(6)-[(R)-dihydrolipoyl]-L-lysyl-[protein] + 4 Fe(3+) + 2 hydrogen sulfide + 2 5'-deoxyadenosine + 2 L-methionine + 2 reduced [2Fe-2S]-[ferredoxin] [RHEA:16585]

Pathway: protein lipoylation via endogenous pathway (protein modification) in Candidatus Marinarcus aquaticus.
